Organism: Glycine max
Source: MapMan bin assignment (PLAZA 5.0)

Genes assigned to this bin (2):
- LOC100807700 (pentatricopeptide repeat-containing protein At1g06710, mitochondrial)
- Glyma.01G233900

MapMan bin: RNA processing > organelle machinery > post-transcriptional gene expression regulation > mitochondrial transcript stability factor (MTSF1)
Identifier: 16.11.5.7
Parent bin: RNA processing > organelle machinery > post-transcriptional gene expression regulation
